Organism: Mus musculus (translated from human by orthology)
Modification: phosphorylation

Substrates and sites (the sources may list a subunit or partner of the modifying enzyme):
- Mapt: Ser529 [HPRD, KEA, SIGNOR; PMID 19651622, 20068231, 8999860]; Ser554 [HPRD, KEA, SIGNOR; PMID 10090741, 12387894, 7706316, 8999860, 9735171, 9771888, 9832145]; Ser577 [SIGNOR; PMID 8999860]; Ser597 [KEA, SIGNOR; PMID 7706316, 8999860]; Ser644 [SIGNOR; PMID 8999860]
- Phka1: Ser973 [HPRD, KEA, PhosphoSite, phosphoELM; PMID 10487978, 2108025]; Ser986 [HPRD, KEA, PhosphoSite, phosphoELM; PMID 10487978, 2108025]; Ser1008 [HPRD, KEA, phosphoELM; PMID 10487978, 2108025]; Ser1019 [HPRD, KEA, PhosphoSite, phosphoELM; PMID 10487978, 10937878, 2108025]
- [this protein]: Ser31 [HPRD, KEA, PhosphoSite, SIGNOR, phosphoELM; PMID 7935360]; Ser82 [HPRD, KEA, SIGNOR, phosphoELM; PMID 7935360]
- Pygb: Ser15 [HPRD, KEA, PhosphoSite, phosphoELM; PMID 17081983, 9362479]
- Pygl: Ser15 [SIGNOR; PMID 22225877]
- Pygm: Ser15 [HPRD, KEA, PhosphoSite, SIGNOR, phosphoELM; PMID 16083285, 75187414, 22225877]

Enzyme: Phkg1
Protein name: Phosphorylase b kinase gamma catalytic chain, skeletal muscle/heart isoform